One subsystem of EMBL GEMs Streptomyces catenulae NRRL B 2342, a genome-scale metabolic model of Streptomyces catenulae NRRL B 2342: 103 reactions and 48 genes.
The model file names no subsystems; reactions are grouped by the subsystem or pathway that their identifiers have in BiGG, VMH, KEGG or MetaCyc, so a group may be only a fragment of its pathway.

1. 3-oxoacyl-[acyl-carrier-protein] reductase (n-C4:0), EC 1.1.1.100
   Acetoacetyl-ACP + H+ + Nicotinamide adenine dinucleotide phosphate - reduced <-> (3R)-3-Hydroxyacyl-[acyl-carrier protein] + Nicotinamide adenine dinucleotide phosphate  (cytosol)
   Genes: WP_030280158.1 or WP_030282773.1 or WP_030282775.1 or WP_030286111.1 or WP_030289212.1

2. 3-hydroxyacyl-[acyl-carrier-protein] dehydratase (n-C4:0), EC 4.2.1.58
   (3R)-3-Hydroxyacyl-[acyl-carrier protein] -> But-2-enoyl-[acyl-carrier protein] + H2O  (cytosol)

3. Enoyl-[acyl-carrier-protein] reductase (NADH) (n-C4:0), EC 2.3.1.-
   But-2-enoyl-[acyl-carrier protein] + H+ + Nicotinamide adenine dinucleotide - reduced -> Butyryl-ACP (n-C4:0ACP) + Nicotinamide adenine dinucleotide  (cytosol)
   Genes: WP_030279111.1

4. 3-oxoacyl-[acyl-carrier-protein] synthase (n-C6:0), EC 2.3.1.86
   Butyryl-ACP (n-C4:0ACP) + H+ + Malonyl-[acyl-carrier protein] -> 3-Oxohexanoyl-[acyl-carrier protein] + Acyl carrier protein + CO2  (cytosol)
   Genes: WP_030279776.1 or WP_030280983.1 or WP_030286803.1

5. 3-oxoacyl-[acyl-carrier-protein] reductase (n-C6:0), EC 2.3.1.86
   3-Oxohexanoyl-[acyl-carrier protein] + H+ + Nicotinamide adenine dinucleotide phosphate - reduced <-> (R)-3-Hydroxyhexanoyl-[acyl-carrier protein] + Nicotinamide adenine dinucleotide phosphate  (cytosol)
   Genes: WP_030280158.1 or WP_030282773.1 or WP_030282775.1 or WP_030286111.1 or WP_030289212.1

6. 3-hydroxyacyl-[acyl-carrier-protein] dehydratase (n-C6:0), EC 4.2.1.59
   (R)-3-Hydroxyhexanoyl-[acyl-carrier protein] -> H2O + Trans-Hex-2-enoyl-[acyl-carrier protein]  (cytosol)

7. Enoyl-[acyl-carrier-protein] reductase (NADH) (n-C6:0), EC 2.3.1.-
   H+ + Nicotinamide adenine dinucleotide - reduced + Trans-Hex-2-enoyl-[acyl-carrier protein] -> Hexanoyl-ACP (n-C6:0ACP) + Nicotinamide adenine dinucleotide  (cytosol)
   Genes: WP_030279111.1

8. 3-oxoacyl-[acyl-carrier-protein] synthase (n-C8:0), EC 2.3.1.86
   H+ + Hexanoyl-ACP (n-C6:0ACP) + Malonyl-[acyl-carrier protein] -> 3-Oxooctanoyl-[acyl-carrier protein] + Acyl carrier protein + CO2  (cytosol)
   Genes: WP_030279776.1 or WP_030280983.1 or WP_030286803.1

9. 3-oxoacyl-[acyl-carrier-protein] reductase (n-C8:0), EC 2.3.1.86
   3-Oxooctanoyl-[acyl-carrier protein] + H+ + Nicotinamide adenine dinucleotide phosphate - reduced <-> (R)-3-Hydroxyoctanoyl-[acyl-carrier protein] + Nicotinamide adenine dinucleotide phosphate  (cytosol)
   Genes: WP_030280158.1 or WP_030282773.1 or WP_030282775.1 or WP_030286111.1 or WP_030289212.1

10. Acyl-[acyl-carrier-protein] synthetase (n-C14:0), EC 6.2.1.20
   Acyl carrier protein + ATP + Tetradecanoate (n-C14:0) -> AMP + Myristoyl-ACP (n-C14:0ACP) + Diphosphate  (cytosol)
   Genes: WP_078653871.1

11. 3-oxoacyl-[acyl-carrier-protein] synthase (n-C16:0), EC 2.3.1.86
   H+ + Malonyl-[acyl-carrier protein] + Myristoyl-ACP (n-C14:0ACP) -> 3-Oxohexadecanoyl-[acyl-carrier protein] + Acyl carrier protein + CO2  (cytosol)
   Genes: WP_030279776.1 or WP_030280983.1 or WP_030286803.1

12. 3-oxoacyl-[acyl-carrier-protein] reductase (n-C16:0), EC 2.3.1.86
   3-Oxohexadecanoyl-[acyl-carrier protein] + H+ + Nicotinamide adenine dinucleotide phosphate - reduced <-> R-3-hydroxypalmitoyl-[acyl-carrier protein] + Nicotinamide adenine dinucleotide phosphate  (cytosol)
   Genes: WP_030280158.1 or WP_030282773.1 or WP_030282775.1 or WP_030286111.1 or WP_030289212.1

13. 3-hydroxyacyl-[acyl-carrier-protein] dehydratase (n-C16:0), EC 4.2.1.59
   R-3-hydroxypalmitoyl-[acyl-carrier protein] -> H2O + Trans-Hexadec-2-enoyl-[acyl-carrier protein]  (cytosol)

14. Enoyl-[acyl-carrier-protein] reductase (NADH) (n-C16:0), EC 1.3.1.9
   H+ + Nicotinamide adenine dinucleotide - reduced + Trans-Hexadec-2-enoyl-[acyl-carrier protein] -> Nicotinamide adenine dinucleotide + Palmitoyl-ACP (n-C16:0ACP)  (cytosol)
   Genes: WP_030279111.1

15. 3-oxoacyl-[acyl-carrier-protein] synthase (n-C18:0), EC 2.3.1.41
   H+ + Malonyl-[acyl-carrier protein] + Palmitoyl-ACP (n-C16:0ACP) -> 3-Oxooctadecanoyl-[acyl-carrier protein] + Acyl carrier protein + CO2  (cytosol)
   Genes: WP_030279776.1 or WP_030280983.1 or WP_030286803.1

16. 3-oxoacyl-[acyl-carrier-protein] reductase (n-C18:0), EC 1.1.1.100
   3-Oxooctadecanoyl-[acyl-carrier protein] + H+ + Nicotinamide adenine dinucleotide phosphate - reduced <-> (R)-3-Hydroxyoctadecanoyl-[acyl-carrier protein] + Nicotinamide adenine dinucleotide phosphate  (cytosol)
   Genes: WP_030280158.1 or WP_030282773.1 or WP_030282775.1 or WP_030286111.1 or WP_030289212.1

17. 3-hydroxyacyl-[acyl-carrier-protein] dehydratase (n-C18:0), EC 4.2.1.61
   (R)-3-Hydroxyoctadecanoyl-[acyl-carrier protein] -> H2O + Trans-octadec-2-enoyl-[acyl-carrier protein]  (cytosol)

18. Enoyl-[acyl-carrier-protein] reductase (NADH) (n-C18:0), EC 1.3.1.9
   H+ + Nicotinamide adenine dinucleotide - reduced + Trans-octadec-2-enoyl-[acyl-carrier protein] -> Nicotinamide adenine dinucleotide + Octadecanoyl-ACP (n-C18:0ACP)  (cytosol)
   Genes: WP_030279111.1

19. Acyl-[acyl-carrier-protein] synthetase  (n-C14:1), EC 6.2.1.20
   Acyl carrier protein + ATP + Tetradecenoate (n-C14:1) -> AMP + Diphosphate + Cis-tetradec-7-enoyl-[acyl-carrier protein] (n-C14:1)  (cytosol)
   Genes: WP_078653871.1

20. 3-oxoacyl-[acyl-carrier-protein] synthase (n-C16:1), EC 2.3.1.41
   H+ + Malonyl-[acyl-carrier protein] + Cis-tetradec-7-enoyl-[acyl-carrier protein] (n-C14:1) -> 3-oxo-cis-palm-9-eoyl-[acyl-carrier protein] + Acyl carrier protein + CO2  (cytosol)
   Genes: WP_030279776.1 or WP_030286803.1

21. 3-oxoacyl-[acyl-carrier-protein] reductase (n-C16:1), EC 1.1.1.100
   3-oxo-cis-palm-9-eoyl-[acyl-carrier protein] + H+ + Nicotinamide adenine dinucleotide phosphate - reduced -> (R)-3-hydroxy-cis-palm-9-eoyl-[acyl-carrier protein] + Nicotinamide adenine dinucleotide phosphate  (cytosol)
   Genes: WP_030280158.1 or WP_030282773.1 or WP_030282775.1 or WP_030286111.1 or WP_030289212.1

22. 3-hydroxyacyl-[acyl-carrier-protein] dehydratase (n-C16:1), EC 4.2.1.61
   (R)-3-hydroxy-cis-palm-9-eoyl-[acyl-carrier protein] -> H2O + Trans-3-cis-9-palmitoleoyl-[acyl-carrier protein]  (cytosol)

23. Enoyl-[acyl-carrier-protein] reductase (NADH) (n-C16:1), EC 1.3.1.9
   H+ + Nicotinamide adenine dinucleotide - reduced + Trans-3-cis-9-palmitoleoyl-[acyl-carrier protein] -> Cis-hexadec-9-enoyl-[acyl-carrier protein] (n-C16:1) + Nicotinamide adenine dinucleotide  (cytosol)
   Genes: WP_030279111.1

24. 3-oxoacyl-[acyl-carrier-protein] synthase (n-C18:1), EC 2.3.1.179
   H+ + Cis-hexadec-9-enoyl-[acyl-carrier protein] (n-C16:1) + Malonyl-[acyl-carrier protein] -> 3-oxo-cis-vacc-11-enoyl-[acyl-carrier protein] + Acyl carrier protein + CO2  (cytosol)
   Genes: WP_030279776.1 or WP_030280983.1 or WP_030286803.1

25. 3-oxoacyl-[acyl-carrier-protein] reductase (n-C18:1), EC 1.1.1.100
   3-oxo-cis-vacc-11-enoyl-[acyl-carrier protein] + H+ + Nicotinamide adenine dinucleotide phosphate - reduced -> (R)-3-hydroxy-cis-vacc-11-enoyl-[acyl-carrier protein] + Nicotinamide adenine dinucleotide phosphate  (cytosol)
   Genes: WP_030280158.1 or WP_030282773.1 or WP_030282775.1 or WP_030286111.1 or WP_030289212.1

26. 3-hydroxyacyl-[acyl-carrier-protein] dehydratase (n-C18:1), EC 4.2.1.61
   (R)-3-hydroxy-cis-vacc-11-enoyl-[acyl-carrier protein] -> H2O + Trans-3-cis-11-vacceoyl-[acyl-carrier protein]  (cytosol)

27. Enoyl-[acyl-carrier-protein] reductase (NADH) (n-C18:1), EC 1.3.1.9
   H+ + Nicotinamide adenine dinucleotide - reduced + Trans-3-cis-11-vacceoyl-[acyl-carrier protein] -> Nicotinamide adenine dinucleotide + Cis-octadec-11-enoyl-[acyl-carrier protein] (n-C18:1)  (cytosol)
   Genes: WP_030279111.1

28. Acyl-[acyl-carrier-protein] synthetase  (n-C16:0), EC 6.2.1.20
   Acyl carrier protein + ATP + Hexadecanoate (n-C16:0) -> AMP + Palmitoyl-ACP (n-C16:0ACP) + Diphosphate  (cytosol)
   Genes: WP_078653871.1

29. Acyl-[acyl-carrier-protein] synthetase  (n-C16:1)
   Acyl carrier protein + ATP + Hexadecenoate (n-C16:1) -> AMP + Cis-hexadec-9-enoyl-[acyl-carrier protein] (n-C16:1) + Diphosphate  (cytosol)
   Genes: WP_078653871.1

30. Acyl-[acyl-carrier-protein] synthetase  (n-C18:1)
   Acyl carrier protein + ATP + Octadecenoate (n-C18:1) -> AMP + Cis-octadec-11-enoyl-[acyl-carrier protein] (n-C18:1) + Diphosphate  (cytosol)
   Genes: WP_078653871.1

31. Acyl-[acyl-carrier-protein] synthetase  (n-C18:0), EC 6.2.1.20
   Acyl carrier protein + ATP + Octadecanoate (n-C18:0) -> AMP + Octadecanoyl-ACP (n-C18:0ACP) + Diphosphate  (cytosol)
   Genes: WP_078653871.1

32. Acyl-[acyl-carrier-protein] synthetase  (n-C12:0), EC 6.2.1.
   Acyl carrier protein + ATP + Dodecanoate (n-C12:0) -> AMP + Dodecanoyl-ACP (n-C12:0ACP) + Diphosphate  (cytosol)
   Genes: WP_078653871.1

33. 3-oxoacyl-[acyl-carrier-protein] synthase (n-C14:0), EC 2.3.1.86
   Dodecanoyl-ACP (n-C12:0ACP) + H+ + Malonyl-[acyl-carrier protein] -> 3-Oxotetradecanoyl-[acyl-carrier protein] + Acyl carrier protein + CO2  (cytosol)
   Genes: WP_030279776.1 or WP_030280983.1 or WP_030286803.1

34. 3-oxoacyl-[acyl-carrier-protein] reductase (n-C14:0), EC 2.3.1.86
   3-Oxotetradecanoyl-[acyl-carrier protein] + H+ + Nicotinamide adenine dinucleotide phosphate - reduced <-> (R)-3-Hydroxytetradecanoyl-[acyl-carrier protein] + Nicotinamide adenine dinucleotide phosphate  (cytosol)
   Genes: WP_030280158.1 or WP_030282773.1 or WP_030282775.1 or WP_030286111.1 or WP_030289212.1

35. Acyl-[acyl-carrier-protein] synthetase  (n-C10:0), EC 6.2.1.20
   Acyl carrier protein + ATP + Decanoate (n-C10:0) -> AMP + Decanoyl-ACP (n-C10:0ACP) + Diphosphate  (cytosol)
   Genes: WP_078653871.1

36. 3-oxoacyl-[acyl-carrier-protein] synthase (n-C12:0), EC 2.3.1.86
   Decanoyl-ACP (n-C10:0ACP) + H+ + Malonyl-[acyl-carrier protein] -> 3-Oxododecanoyl-[acyl-carrier protein] + Acyl carrier protein + CO2  (cytosol)
   Genes: WP_030279776.1 or WP_030280983.1 or WP_030286803.1

37. 3-oxoacyl-[acyl-carrier-protein] reductase (n-C12:0), EC 2.3.1.86
   3-Oxododecanoyl-[acyl-carrier protein] + H+ + Nicotinamide adenine dinucleotide phosphate - reduced <-> (R)-3-Hydroxydodecanoyl-[acyl-carrier protein] + Nicotinamide adenine dinucleotide phosphate  (cytosol)
   Genes: WP_030280158.1 or WP_030282773.1 or WP_030282775.1 or WP_030286111.1 or WP_030289212.1

38. Acyl-[acyl-carrier-protein] synthetase  (n-C8:0), EC 6.2.1.
   Acyl carrier protein + ATP + Octanoate (n-C8:0) -> AMP + Octanoyl-ACP (n-C8:0ACP) + Diphosphate  (cytosol)
   Genes: WP_078653871.1

39. 3-oxoacyl-[acyl-carrier-protein] synthase (n-C10:0), EC 2.3.1.86
   H+ + Malonyl-[acyl-carrier protein] + Octanoyl-ACP (n-C8:0ACP) -> 3-Oxodecanoyl-[acyl-carrier protein] + Acyl carrier protein + CO2  (cytosol)
   Genes: WP_030279776.1 or WP_030280983.1 or WP_030286803.1

40. 3-oxoacyl-[acyl-carrier-protein] reductase (n-C10:0), EC 2.3.1.86
   3-Oxodecanoyl-[acyl-carrier protein] + H+ + Nicotinamide adenine dinucleotide phosphate - reduced <-> (R)-3-Hydroxydecanoyl-[acyl-carrier protein] + Nicotinamide adenine dinucleotide phosphate  (cytosol)
   Genes: WP_030280158.1 or WP_030282773.1 or WP_030282775.1 or WP_030286111.1 or WP_030289212.1

41. 3-hydroxyacyl-[acyl-carrier-protein] dehydratase (n-C10:0), EC 4.2.1.59
   (R)-3-Hydroxydecanoyl-[acyl-carrier protein] -> H2O + Trans-Dec-2-enoyl-[acyl-carrier protein]  (cytosol)

42. Enoyl-[acyl-carrier-protein] reductase (NADH) (n-C10:0), EC 2.3.1.-
   H+ + Nicotinamide adenine dinucleotide - reduced + Trans-Dec-2-enoyl-[acyl-carrier protein] -> Decanoyl-ACP (n-C10:0ACP) + Nicotinamide adenine dinucleotide  (cytosol)
   Genes: WP_030279111.1

43. Trans-2-decenoyl-ACP isomerase
   Trans-Dec-2-enoyl-[acyl-carrier protein] <-> Cis-dec-3-enoyl-[acyl-carrier protein] (n-C10:1)  (cytosol)

44. 3-oxoacyl-[acyl-carrier-protein] synthase (n-C12:1), EC 2.3.1.41
   Cis-dec-3-enoyl-[acyl-carrier protein] (n-C10:1) + H+ + Malonyl-[acyl-carrier protein] -> 3-oxo-cis-dodec-5-enoyl-[acyl-carrier protein] + Acyl carrier protein + CO2  (cytosol)
   Genes: WP_030279776.1 or WP_030286803.1

45. 3-oxoacyl-[acyl-carrier-protein] reductase (n-C12:1), EC 1.1.1.100
   3-oxo-cis-dodec-5-enoyl-[acyl-carrier protein] + H+ + Nicotinamide adenine dinucleotide phosphate - reduced -> (R)-3-hydroxy-cis-dodec-5-enoyl-[acyl-carrier protein] + Nicotinamide adenine dinucleotide phosphate  (cytosol)
   Genes: WP_030280158.1 or WP_030282773.1 or WP_030282775.1 or WP_030286111.1 or WP_030289212.1

46. 3-hydroxyacyl-[acyl-carrier-protein] dehydratase (n-C12:1), EC 4.2.1.61
   (R)-3-hydroxy-cis-dodec-5-enoyl-[acyl-carrier protein] -> H2O + Trans-3-cis-5-dodecenoyl-[acyl-carrier protein]  (cytosol)

47. Enoyl-[acyl-carrier-protein] reductase (NADH) (n-C12:1), EC 1.3.1.9
   H+ + Nicotinamide adenine dinucleotide - reduced + Trans-3-cis-5-dodecenoyl-[acyl-carrier protein] -> Cis-dodec-5-enoyl-[acyl-carrier protein] (n-C12:1) + Nicotinamide adenine dinucleotide  (cytosol)
   Genes: WP_030279111.1

48. 3-oxoacyl-[acyl-carrier-protein] synthase (n-C14:1), EC 2.3.1.41
   Cis-dodec-5-enoyl-[acyl-carrier protein] (n-C12:1) + H+ + Malonyl-[acyl-carrier protein] -> 3-oxo-cis-myristol-7-eoyl-[acyl-carrier protein] + Acyl carrier protein + CO2  (cytosol)
   Genes: WP_030279776.1 or WP_030286803.1

49. 3-oxoacyl-[acyl-carrier-protein] reductase (n-C14:1), EC 1.1.1.100
   3-oxo-cis-myristol-7-eoyl-[acyl-carrier protein] + H+ + Nicotinamide adenine dinucleotide phosphate - reduced -> (R)-3-hydroxy-cis-myristol-7-eoyl-[acyl-carrier protein] + Nicotinamide adenine dinucleotide phosphate  (cytosol)
   Genes: WP_030280158.1 or WP_030282773.1 or WP_030282775.1 or WP_030286111.1 or WP_030289212.1

50. 3-hydroxyacyl-[acyl-carrier-protein] dehydratase (n-C14:1), EC 4.2.1.61
   (R)-3-hydroxy-cis-myristol-7-eoyl-[acyl-carrier protein] -> H2O + Trans-3-cis-7-myristoleoyl-[acyl-carrier protein]  (cytosol)

51. Enoyl-[acyl-carrier-protein] reductase (NADH) (n-C14:1), EC 1.3.1.9
   H+ + Nicotinamide adenine dinucleotide - reduced + Trans-3-cis-7-myristoleoyl-[acyl-carrier protein] -> Nicotinamide adenine dinucleotide + Cis-tetradec-7-enoyl-[acyl-carrier protein] (n-C14:1)  (cytosol)
   Genes: WP_030279111.1

52. D-alanine-D-alanine ligase (reversible), EC 6.3.2.4
   2 D-Alanine + ATP <-> ADP + D-Alanyl-D-alanine + H+ + Phosphate  (cytosol)
   Genes: WP_030287312.1

53. UDP-N-acetylmuramoyl-L-alanyl-D-glutamyl-meso-2,6-diaminopimeloyl-D-alanyl-D-alanine synthetase, EC 6.3.2.10
   D-Alanyl-D-alanine + ATP + UDP-N-acetylmuramoyl-L-alanyl-D-gamma-glutamyl-meso-2,6-diaminopimelate -> ADP + H+ + Phosphate + UDP-N-acetylmuramoyl-L-alanyl-D-glutamyl-meso-2,6-diaminopimeloyl-D-alanyl-D-alanine  (cytosol)
   Genes: WP_030281735.1

54. Phospho-N-acetylmuramoyl-pentapeptide-transferase (meso-2,6-diaminopimelate), EC 2.7.8.13
   Undecaprenyl phosphate + UDP-N-acetylmuramoyl-L-alanyl-D-glutamyl-meso-2,6-diaminopimeloyl-D-alanyl-D-alanine -> Undecaprenyl-diphospho-N-acetylmuramoyl-L-alanyl-D-glutamyl-meso-2,6-diaminopimeloyl-D-alanyl-D-alanine + UMP  (cytosol)
   Genes: WP_030281734.1

55. UDP-N-acetylglucosamine-N-acetylmuramyl-(pentapeptide)pyrophosphoryl-undecaprenol N-acetylglucosamine transferase, EC 2.4.1.227
   UDP-N-acetyl-D-glucosamine + Undecaprenyl-diphospho-N-acetylmuramoyl-L-alanyl-D-glutamyl-meso-2,6-diaminopimeloyl-D-alanyl-D-alanine -> H+ + Undecaprenyl-diphospho-N-acetylmuramoyl-(N-acetylglucosamine)-L-ala-D-glu-meso-2,6-diaminopimeloyl-D-ala-D-ala + UDP  (cytosol)
   Genes: WP_030281726.1

56. PBP substrate translocator
   Undecaprenyl-diphospho-N-acetylmuramoyl-(N-acetylglucosamine)-L-ala-D-glu-meso-2,6-diaminopimeloyl-D-ala-D-ala [cytosol] <-> Undecaprenyl-diphospho-N-acetylmuramoyl-(N-acetylglucosamine)-L-ala-D-glu-meso-2,6-diaminopimeloyl-D-ala-D-ala [extracellular space]
   Genes: WP_037677978.1

57. Murein polymerizing transglycosylase 2 (three linked units)
   Two linked disacharide pentapeptide murein units (uncrosslinked, middle of chain) + Undecaprenyl-diphospho-N-acetylmuramoyl-(N-acetylglucosamine)-L-ala-D-glu-meso-2,6-diaminopimeloyl-D-ala-D-ala -> H+ + Three linked disacharide pentapeptide murein units (uncrosslinked, middle of chain) + Undecaprenyl diphosphate  (extracellular space)
   Genes: WP_030287983.1

58. Murein crosslinking transpeptidase 1A:(A2pm->D-ala) (periplasm)
   Three linked disacharide pentapeptide murein units (uncrosslinked, middle of chain) -> 2 D-Alanine + Three disacharide linked murein units (pentapeptide crosslinked tetrapeptide (A2pm->D-ala) tetrapeptide corsslinked tetrapeptide (A2pm->D-ala)) (middle of chain)  (extracellular space)
   Genes: WP_030287983.1

59. Murein D,D-carboxypeptidase (murein5px4px4p) (periplasm), EC 3.4.16.4
   H2O + Three disacharide linked murein units (pentapeptide crosslinked tetrapeptide (A2pm->D-ala) tetrapeptide corsslinked tetrapeptide (A2pm->D-ala)) (middle of chain) -> D-Alanine + Three disacharide linked murein units (tetrapeptide crosslinked tetrapeptide (A2pm->D-ala) & tetrapeptide corsslinked tetrapeptide (A2pm->D-ala)) (middle of chain)  (extracellular space)
   Genes: WP_078653770.1

60. Murein polymerizing transglycosylase
   2 Undecaprenyl-diphospho-N-acetylmuramoyl-(N-acetylglucosamine)-L-ala-D-glu-meso-2,6-diaminopimeloyl-D-ala-D-ala -> 2 H+ + Two linked disacharide pentapeptide murein units (uncrosslinked, middle of chain) + 2 Undecaprenyl diphosphate  (extracellular space)
   Genes: WP_030287983.1

61. Murein crosslinking transpeptidase 1A:(A2pm->D-ala) (periplasm)
   Two linked disacharide pentapeptide murein units (uncrosslinked, middle of chain) -> D-Alanine + Two disacharide linked murein units, pentapeptide crosslinked tetrapeptide (A2pm->D-ala) (middle of chain)  (extracellular space)
   Genes: WP_030287983.1

62. Murein D,D-carboxypeptidase (murein5px4p) (periplasm), EC 3.4.16.4
   H2O + Two disacharide linked murein units, pentapeptide crosslinked tetrapeptide (A2pm->D-ala) (middle of chain) -> D-Alanine + Two disacharide linked murein units, tetrapeptide corsslinked tetrapeptide (A2pm->D-ala) (middle of chain)  (extracellular space)
   Genes: WP_078653770.1

63. Murein crosslinking transpeptidase 1B:(A2pm->A2pm) (periplasm)
   Two linked disacharide pentapeptide murein units (uncrosslinked, middle of chain) -> D-Alanyl-D-alanine + Two disacharide linked murein units, pentapeptide corsslinked tripeptide (A2pm->A2pm) (middle of chain)  (extracellular space)
   Genes: WP_030287983.1

64. Murein D,D-carboxypeptidase (murein5p5p) (periplasm), EC 3.4.16.4
   H2O + Two linked disacharide pentapeptide murein units (uncrosslinked, middle of chain) -> D-Alanine + Two linked disacharide pentapeptide and tetrapeptide murein units (uncrosslinked, middle of chain)  (extracellular space)
   Genes: WP_078653770.1

65. Murein D,D-carboxypeptidase (murein5p4p) (periplasm), EC 3.4.16.4
   H2O + Two linked disacharide pentapeptide and tetrapeptide murein units (uncrosslinked, middle of chain) -> D-Alanine + Two linked disacharide tetrapeptide murein units (uncrosslinked, middle of chain)  (extracellular space)
   Genes: WP_078653770.1

66. Ethanolamine ammonia-lyase, EC 4.3.1.7
   Ethanolamine -> Acetaldehyde + Ammonium  (cytosol)

67. Fatty-acid-CoA ligase (decanoate transport via vectoral Co-A coupling)
   ATP [cytosol] + Coenzyme A [cytosol] + Decanoate (n-C10:0) [periplasm] + H+ [periplasm] -> AMP [cytosol] + Decanoyl-CoA (n-C10:0CoA) [cytosol] + H+ [cytosol] + Diphosphate [cytosol]
   Genes: WP_030279114.1 or WP_030284122.1 or WP_030288552.1 or WP_051739234.1

68. Fatty-acid-CoA thioesterase (decanoate), EC 3.1.2.2
   Decanoyl-CoA (n-C10:0CoA) + H2O -> Coenzyme A + Decanoate (n-C10:0) + H+  (cytosol)
   Genes: WP_030279574.1 or WP_030283190.1

69. Fatty-acid-CoA ligase (dodecanoate transport via vectoral Co-A coupling)
   ATP [cytosol] + Coenzyme A [cytosol] + Dodecanoate (n-C12:0) [periplasm] + H+ [periplasm] -> AMP [cytosol] + Dodecanoyl-CoA (n-C12:0CoA) [cytosol] + H+ [cytosol] + Diphosphate [cytosol]
   Genes: WP_030279114.1 or WP_030284122.1 or WP_030288552.1 or WP_051739234.1

70. Fatty-acid-CoA thioesterase (dodecanoate), EC 3.1.2.2
   Dodecanoyl-CoA (n-C12:0CoA) + H2O -> Coenzyme A + Dodecanoate (n-C12:0) + H+  (cytosol)
   Genes: WP_030279574.1 or WP_030283190.1

71. Fatty-acid-CoA ligase (tetradecanoate transport via vectoral Co-A coupling)
   ATP [cytosol] + Coenzyme A [cytosol] + H+ [periplasm] + Tetradecanoate (n-C14:0) [periplasm] -> AMP [cytosol] + H+ [cytosol] + Diphosphate [cytosol] + Tetradecanoyl-CoA (n-C14:0CoA) [cytosol]
   Genes: WP_030279114.1 or WP_030284122.1 or WP_030288552.1 or WP_051739234.1

72. Fatty-acid-CoA thioesterase (tetradecanoate), EC 3.1.2.2
   H2O + Tetradecanoyl-CoA (n-C14:0CoA) -> Coenzyme A + H+ + Tetradecanoate (n-C14:0)  (cytosol)
   Genes: WP_030279574.1 or WP_030282259.1 or WP_030283190.1

73. Fatty-acid-CoA ligase (tetradecenoate transport via vectoral Co-A coupling)
   ATP [cytosol] + Coenzyme A [cytosol] + H+ [periplasm] + Tetradecenoate (n-C14:1) [periplasm] -> AMP [cytosol] + H+ [cytosol] + Diphosphate [cytosol] + Tetradecenoyl-CoA (n-C14:1CoA) [cytosol]
   Genes: WP_030279114.1 or WP_030284122.1 or WP_030288552.1 or WP_051739234.1

74. Fatty-acid-CoA thioesterase (tetradecenoate)
   H2O + Tetradecenoyl-CoA (n-C14:1CoA) -> Coenzyme A + H+ + Tetradecenoate (n-C14:1)  (cytosol)
   Genes: WP_030279574.1 or WP_030283190.1

75. Fatty-acid-CoA ligase (hexadecanoate transport via vectoral Co-A coupling)
   ATP [cytosol] + Coenzyme A [cytosol] + H+ [periplasm] + Hexadecanoate (n-C16:0) [periplasm] -> AMP [cytosol] + H+ [cytosol] + Palmitoyl-CoA (n-C16:0CoA) [cytosol] + Diphosphate [cytosol]
   Genes: WP_030279114.1 or WP_030284122.1 or WP_030288552.1 or WP_051739234.1

76. Fatty-acid-CoA thioesterase (hexadecanoate), EC 3.1.2.22
   H2O + Palmitoyl-CoA (n-C16:0CoA) -> Coenzyme A + H+ + Hexadecanoate (n-C16:0)  (cytosol)
   Genes: WP_030279574.1 or WP_030282259.1 or WP_030283190.1

77. Fatty-acid-CoA ligase (hexadecenoate transport via vectoral Co-A coupling)
   ATP [cytosol] + Coenzyme A [cytosol] + H+ [periplasm] + Hexadecenoate (n-C16:1) [periplasm] -> AMP [cytosol] + H+ [cytosol] + Hexadecenoyl-CoA (n-C16:1CoA) [cytosol] + Diphosphate [cytosol]
   Genes: WP_030279114.1 or WP_030284122.1 or WP_030288552.1 or WP_051739234.1

78. Fatty-acid-CoA thioesterase (hexadecenoate)
   H2O + Hexadecenoyl-CoA (n-C16:1CoA) -> Coenzyme A + H+ + Hexadecenoate (n-C16:1)  (cytosol)
   Genes: WP_030279574.1 or WP_030282259.1 or WP_030283190.1

79. Fatty-acid-CoA ligase (octadecanoate transport via vectoral Co-A coupling)
   ATP [cytosol] + Coenzyme A [cytosol] + H+ [periplasm] + Octadecanoate (n-C18:0) [periplasm] -> AMP [cytosol] + H+ [cytosol] + Diphosphate [cytosol] + Stearoyl-CoA (n-C18:0CoA) [cytosol]
   Genes: WP_030279114.1 or WP_030284122.1 or WP_030288552.1 or WP_051739234.1

80. Fatty-acid-CoA thioesterase (octadecanoate), EC 3.1.2.2
   H2O + Stearoyl-CoA (n-C18:0CoA) -> Coenzyme A + H+ + Octadecanoate (n-C18:0)  (cytosol)
   Genes: WP_030279574.1 or WP_030283190.1

81. Fatty-acid-CoA ligase (octadecenoate transport via vectoral Co-A coupling)
   ATP [cytosol] + Coenzyme A [cytosol] + H+ [periplasm] + Octadecenoate (n-C18:1) [periplasm] -> AMP [cytosol] + H+ [cytosol] + Octadecenoyl-CoA (n-C18:1CoA) [cytosol] + Diphosphate [cytosol]
   Genes: WP_030279114.1 or WP_030284122.1 or WP_030288552.1 or WP_051739234.1

82. Fatty-acid-CoA thioesterase (octadecenoate)
   H2O + Octadecenoyl-CoA (n-C18:1CoA) -> Coenzyme A + H+ + Octadecenoate (n-C18:1)  (cytosol)
   Genes: WP_030279574.1 or WP_030283190.1

83. Fatty-acid-CoA ligase (hexanoate transport via vectoral Co-A coupling)
   ATP [cytosol] + Coenzyme A [cytosol] + H+ [periplasm] + Hexanoate (n-C6:0) [periplasm] -> AMP [cytosol] + H+ [cytosol] + Hexanoyl-CoA (n-C6:0CoA) [cytosol] + Diphosphate [cytosol]
   Genes: WP_030279114.1 or WP_030284122.1 or WP_030288552.1 or WP_051739234.1

84. Fatty-acid-CoA thioesterase (hexanoate)
   H2O + Hexanoyl-CoA (n-C6:0CoA) -> Coenzyme A + H+ + Hexanoate (n-C6:0)  (cytosol)
   Genes: WP_030279574.1 or WP_030283190.1

85. Fatty-acid-CoA ligase (octanoate transport via vectoral Co-A coupling)
   ATP [cytosol] + Coenzyme A [cytosol] + H+ [periplasm] + Octanoate (n-C8:0) [periplasm] -> AMP [cytosol] + H+ [cytosol] + Octanoyl-CoA (n-C8:0CoA) [cytosol] + Diphosphate [cytosol]
   Genes: WP_030279114.1 or WP_030284122.1 or WP_030288552.1 or WP_051739234.1

86. Fatty-acid-CoA thioesterase (octanoate)
   H2O + Octanoyl-CoA (n-C8:0CoA) -> Coenzyme A + H+ + Octanoate (n-C8:0)  (cytosol)
   Genes: WP_030279574.1 or WP_030283190.1

87. Glucosamine-1-phosphate N-acetyltransferase, EC 2.3.1.157
   Acetyl-CoA + D-Glucosamine 1-phosphate -> N-Acetyl-D-glucosamine 1-phosphate + Coenzyme A + H+  (cytosol)
   Genes: WP_030287800.1 or WP_078653895.1

88. UDP-N-acetylglucosamine diphosphorylase, EC 2.7.7.23
   N-Acetyl-D-glucosamine 1-phosphate + H+ + UTP -> Diphosphate + UDP-N-acetyl-D-glucosamine  (cytosol)
   Genes: WP_030287800.1 or WP_078653895.1

89. UDP-N-acetylglucosamine 1-carboxyvinyltransferase, EC 2.5.1.7
   Phosphoenolpyruvate + UDP-N-acetyl-D-glucosamine -> Phosphate + UDP-N-acetyl-3-O-(1-carboxyvinyl)-D-glucosamine  (cytosol)
   Genes: WP_030279922.1 or WP_030287561.1

90. UDP-N-acetylenolpyruvoylglucosamine reductase, EC 1.3.1.98
   H+ + Nicotinamide adenine dinucleotide phosphate - reduced + UDP-N-acetyl-3-O-(1-carboxyvinyl)-D-glucosamine -> Nicotinamide adenine dinucleotide phosphate + UDP-N-acetylmuramate  (cytosol)
   Genes: WP_030283484.1

91. UDP-N-acetylmuramoyl-L-alanine synthetase, EC 6.3.2.8
   L-Alanine + ATP + UDP-N-acetylmuramate -> ADP + H+ + Phosphate + UDP-N-acetylmuramoyl-L-alanine  (cytosol)
   Genes: WP_030280012.1

92. UDP-N-acetylmuramoyl-L-alanyl-D-glutamate synthetase, EC 6.3.2.9
   ATP + D-Glutamate + UDP-N-acetylmuramoyl-L-alanine -> ADP + H+ + Phosphate + UDP-N-acetylmuramoyl-L-alanyl-D-glutamate  (cytosol)
   Genes: WP_030281731.1

93. UDP-N-acetylmuramoyl-L-alanyl-D-glutamyl-meso-2,6-diaminopimelate synthetase, EC 6.3.2.13
   Meso-2,6-Diaminoheptanedioate + ATP + UDP-N-acetylmuramoyl-L-alanyl-D-glutamate -> ADP + H+ + Phosphate + UDP-N-acetylmuramoyl-L-alanyl-D-gamma-glutamyl-meso-2,6-diaminopimelate  (cytosol)
   Genes: WP_030281395.1 or WP_030281738.1

94. UTP-glucose-1-phosphate uridylyltransferase (irreversible), EC 2.7.7.9
   D-Glucose 1-phosphate + H+ + UTP -> Diphosphate + UDPglucose  (cytosol)
   Genes: WP_030282025.1 or WP_030287800.1

95. UDPglucose 6-dehydrogenase, EC 1.1.1.22
   H2O + 2 Nicotinamide adenine dinucleotide + UDPglucose -> 3 H+ + 2 Nicotinamide adenine dinucleotide - reduced + UDP-D-glucuronate  (cytosol)
   Genes: WP_030282240.1 or WP_078653836.1

96. Glutamine-fructose-6-phosphate transaminase, EC 2.6.1.16
   D-Fructose 6-phosphate + L-Glutamine -> D-Glucosamine 6-phosphate + L-Glutamate  (cytosol)
   Genes: WP_030283207.1 or WP_030287428.1 or WP_030287756.1

97. Phosphoglucosamine mutase, EC 5.4.2.10
   D-Glucosamine 1-phosphate <-> D-Glucosamine 6-phosphate  (cytosol)

98. Glutamate racemase, EC 5.1.1.3
   D-Glutamate <-> L-Glutamate  (cytosol)
   Genes: WP_078653734.1

99. Murein D,D-carboxypeptidase (murein5p3p) (periplasm), EC 3.4.16.4
   H2O + Two linked disacharide pentapeptide and tripeptide murein units (uncrosslinked, middle of chain) -> D-Alanine + Two linked disacharide tetrapeptide and tripeptide murein units (uncrosslinked, middle of chain)  (extracellular space)
   Genes: WP_078653770.1

100. Myo-inositol 1-phosphatase, EC 3.1.3.25
   H2O + 1D-myo-Inositol 1-phosphate -> Myo-Inositol + Phosphate  (cytosol)
   Genes: WP_030280387.1 or WP_030280919.1 or WP_030285273.1

101. Undecaprenyl-diphosphatase
   H2O + Undecaprenyl diphosphate -> H+ + Phosphate + Undecaprenyl phosphate  (cytosol)
   Genes: WP_030278824.1 or WP_030281423.1 or WP_078654161.1

102. GDP-mannose phyrophosphatase, EC 3.6.1.21
   GDP-D-mannose + H2O -> GMP + 2 H+ + D-Mannose 1-phosphate  (cytosol)
   Genes: WP_030286428.1

103. Mannose-1-phosphate guanylyltransferase (GDP), EC 2.7.7.22
   GDP + H+ + D-Mannose 1-phosphate -> GDP-D-mannose + Phosphate  (cytosol)
   Genes: WP_030282276.1

Subsystem: Cell Envelope Biosynthesis